Pyruvate fermentation to lactate in Garciella nitratireducens DSM 15102

Class: Fermentation. Proteins placed by automatic annotation (unreviewed entries).

Sub-pathway: (S)-lactate from pyruvate
Step 1 of 1: L-lactate dehydrogenase (EC 1.1.1.27). Genes: ldh (SAMN02745973_01286, A0A1T4MDJ0)
  (S)-lactate + NAD(+) = pyruvate + NADH + H(+) [RHEA:23444]
